Organism: Leminorella richardii. Proteins placed by automatic annotation (unreviewed entries).

Sub-pathway: ppGpp from GDP
Step 1 of 1: guanosine-3',5'-bis(diphosphate) 3'-diphosphatase (EC 3.1.7.2). Genes: spoT_1 (NCTC12151_00057, A0A2X4XBY4)
  guanosine 3',5'-bis(diphosphate) + H2O = GDP + diphosphate + H(+) [RHEA:14253]

Pathway: ppGpp biosynthesis (purine metabolism) in Leminorella richardii.
